One subsystem of AGORA2 Lactobacillus kefiranofaciens ZW3, a genome-scale metabolic model of Lactobacillus kefiranofaciens ZW3, version 2.01: 9 reactions and 6 genes.
Reactions are grouped by the subsystem they have in other AGORA2 strains.

reaction | equation | compartment | EC | gene rule | PMID
DCMP Deaminase | dCMP + Water + proton <=> dUMP + Ammonium | cytoplasm | 3.5.4.12 | WANG_RS09915 | -
5-Nucleotidase (dUMP) | dUMP + Water => Deoxyuridine + hydrogenphosphate | cytoplasm | 3.1.3.5, 3.1.3.89 | WANG_RS06420 | -
DUTP Diphosphatase | dUTP + Water => dUMP + proton + Diphosphate | cytoplasm | 3.6.1.-, 3.6.1.23, 3.6.1.9 | WANG_RS00230 | -
5-Nucleotidase (UMP) | Water + UMP => hydrogenphosphate + Uridine | cytoplasm | 3.1.3.5 | WANG_RS06420 | -
Pyrimidine-Nucleoside Phosphorylase (Uracil) | hydrogenphosphate + Uridine <=> alpha-D-Ribose 1-phosphate + uracil | cytoplasm | 2.4.2.2, 2.4.2.3 | WANG_RS09545 or WANG_RS02060 or WANG_RS02065 | -
pyrimidine nucleoside phosphorylase cytosine | cytosine + alpha-D-Ribose 1-phosphate <=> Cytidine + hydrogenphosphate | cytoplasm | 2.4.2.2 | WANG_RS09545 | -
5-Nucleotidase (dCMP) | dCMP + Water => Deoxycytidine + hydrogenphosphate | cytoplasm | 3.1.3.5, 3.1.3.89 | WANG_RS06420 | -
5-Nucleotidase (CMP) | CMP + Water => Cytidine + hydrogenphosphate | cytoplasm | 3.1.3.5, 3.1.3.91 | WANG_RS06420 | -
5-Nucleotidase (dTMP) | dTMP + Water => hydrogenphosphate + Thymidine | cytoplasm | 3.1.3.35, 3.1.3.5, 3.1.3.89 | WANG_RS06420 | -

Subsystem: Pyrimidine catabolism